Cell cycle organisation > mitosis and meiosis > metaphase to anaphase transition > Anaphase-Promoting Complex/Cyclosome (APC/C)-dependent ubiquitination > APC/C E3 ubiquitin protein ligase complex
Erigeron canadensis, MapMan bin assignment (PLAZA 5.0)

Identifier: 13.3.3.1.1
Parent bin: Cell cycle organisation > mitosis and meiosis > metaphase to anaphase transition > Anaphase-Promoting Complex/Cyclosome (APC/C)-dependent ubiquitination
Child terms with annotated genes: Cell cycle organisation > mitosis and meiosis > metaphase to anaphase transition > Anaphase-Promoting Complex/Cyclosome (APC/C)-dependent ubiquitination > APC/C E3 ubiquitin protein ligase complex > platform subcomplex (3); Cell cycle organisation > mitosis and meiosis > metaphase to anaphase transition > Anaphase-Promoting Complex/Cyclosome (APC/C)-dependent ubiquitination > APC/C E3 ubiquitin protein ligase complex > arc lamp subcomplex (5); Cell cycle organisation > mitosis and meiosis > metaphase to anaphase transition > Anaphase-Promoting Complex/Cyclosome (APC/C)-dependent ubiquitination > APC/C E3 ubiquitin protein ligase complex > catalytic core subcomplex (3)

Cell cycle organisation > mitosis and meiosis > metaphase to anaphase transition > Anaphase-Promoting Complex/Cyclosome (APC/C)-dependent ubiquitination > APC/C E3 ubiquitin protein ligase complex > platform subcomplex (3):
ECA234G0402, ECA238G3428, ECA247G1853

Cell cycle organisation > mitosis and meiosis > metaphase to anaphase transition > Anaphase-Promoting Complex/Cyclosome (APC/C)-dependent ubiquitination > APC/C E3 ubiquitin protein ligase complex > arc lamp subcomplex (5):
ECA236G1068, ECA236G0920, ECA240G4135, ECA246G3380, ECA240G2219

Cell cycle organisation > mitosis and meiosis > metaphase to anaphase transition > Anaphase-Promoting Complex/Cyclosome (APC/C)-dependent ubiquitination > APC/C E3 ubiquitin protein ligase complex > catalytic core subcomplex (3):
- ECA232G0363
- ECA233G3760
- ECA236G3263
